Organism: Ananas comosus
Source: MapMan bin assignment (PLAZA 5.0)

Preinitiation (23):
- Aco021067
- Aco004143
- Aco021133
- LOC109723891 (mini-chromosome maintenance complex-binding protein)
- LOC109711065
- LOC109726401 (DNA topoisomerase 1 beta-like)
- LOC109707929 (CDT1-like protein a, chloroplastic)
- Aco011552
- LOC109708515 (origin of replication complex subunit 1)
- Aco004017
- Aco003042
- Aco014102
- Aco013563
- Aco003691
- Aco015983
- LOC109707101 (CDT1-like protein a, chloroplastic)
- LOC109722632 (origin of replication complex subunit 4)
- LOC109720884 (origin of replication complex subunit 1-like)
- LOC109722468 (CDT1-like protein a, chloroplastic)
- Aco018721
- Aco017032
- LOC109719779 (DNA replication licensing factor MCM7)
- Aco023254

Initiation (8):
- Aco004563
- LOC109729074 (protein MCM10 homolog)
- Aco001798
- LOC109727804 (DNA replication complex GINS protein SLD5)
- Aco007031
- LOC109719231 (cell division control protein 45 homolog)
- Aco016808
- Aco026279

Elongation (25):
Aco000291, Aco001826, Aco003640, Aco006355, Aco007909, Aco009249, Aco016866, Aco017237, Aco017615, Aco018220, Aco026079, Aco027574, Aco028454, LOC109706998, LOC109707416, LOC109707716, LOC109708014, LOC109708802, LOC109710910, LOC109712012, LOC109715853, LOC109722784, LOC109723263, LOC109723369, LOC109723678

Maturation (5):
- LOC109725295 (ribonuclease H2 subunit C)
- LOC109714195 (DNA ligase 1)
- Aco000704
- Aco023038
- LOC109725689 (ribonuclease H2 subunit B)

Telomere (21):
Aco000962, Aco002497, Aco010538, Aco013285, Aco016680, Aco016870, Aco017014, Aco018618, Aco018619, Aco019948, Aco020614, Aco021423, Aco021544, Aco024981, Aco026027, Aco030380, LOC109708228, LOC109709008, LOC109712063, LOC109723896, LOC109724131

Endoreduplication (2):
Aco017116, Aco001522

MapMan bin: Cell cycle organisation > DNA replication
Identifier: 13.2
Parent bin: Cell cycle organisation
Child terms with annotated genes: Cell cycle organisation > DNA replication > preinitiation (23); Cell cycle organisation > DNA replication > initiation (8); Cell cycle organisation > DNA replication > elongation (25); Cell cycle organisation > DNA replication > maturation (5); Cell cycle organisation > DNA replication > telomere replication (21); Cell cycle organisation > DNA replication > endoreduplication (2)
